Predicted complex PHF5A-SKIC8-TTC33
Organism: Homo sapiens
Complex Portal accession: CPX-13993

Components:
- TTC33 (Tetratricopeptide repeat protein 33, UniProt Q6PID6)
- PHF5A (PHD finger-like domain-containing protein 5A, UniProt Q7RTV0)
- SKIC8 (Superkiller complex protein 8, UniProt Q9GZS3)

hu.MAP: huMAP3_03766.1
Evidence: machine learning method evidence used in automatic assertion (ECO:0008004)